Class A/1 (Rhodopsin-like receptors)

Organism: Rattus norvegicus
Source: Reactome R-RNO-373076; GO: G protein-coupled receptor signaling pathway (GO:0007186)

Inferred computationally, by protein orthology, from the curated human pathway; names of forms and residue numbers follow that pathway's proteins.

Parent pathway: GPCR ligand binding
Child pathways:
- Amine ligand-binding receptors
- Free fatty acid receptors
- Eicosanoid ligand-binding receptors
- Hormone ligand-binding receptors
- Peptide ligand-binding receptors
- Opsins
- Hydroxycarboxylic acid-binding receptors
- Lysosphingolipid and LPA receptors
- Nucleotide-like (purinergic) receptors

Evidence (PubMed): 12429062, 16902930

Steps (the source gives no order):

1. GPR4, GPR65, GPR132 and OGR1 are pH sensing receptors
Reaction: H+ [extracellular region] + pH sensing receptors [plasma membrane] → pH sensing receptors:H+ [plasma membrane]
Where:
  pH sensing receptors = any of GPR4, GPR65, GPR68, GPR132
  pH sensing receptors:H+ = complex of H+, pH sensing receptors
Evidence (PubMed): 15280385, 15326175, 17462861, 12955148, 17118800

2. PAF receptor binds platelet activating factor
Reaction: PTAFR [plasma membrane] + PAF [extracellular region] → PAF receptor:PAF [plasma membrane]
Where:
  PAF = 2-O-acetyl-1-O-octadecyl-sn-glycero-3-phosphocholine
  PAF receptor:PAF = complex of PTAFR, PAF
Evidence (PubMed): 14617636, 1656963

3. G-protein coupled bile acid receptor binds lithocholic acid
Reaction: GPBAR1 [plasma membrane] + Bile acids [extracellular region] → GPBAR1: Bile acids [plasma membrane]
Where:
  Bile acids = any of DCA, LCHA, CDCA, CCA
  DCA = deoxycholate
  LCHA = lithocholate
  CDCA = chenodeoxycholate
  CCA = cholate
  GPBAR1: Bile acids = complex of GPBAR1, Bile acids
Evidence (PubMed): 12524422, 10334992, 1591235

4. Cannabinoid receptors can bind cannabinoids
Reaction: CNRs [plasma membrane] + Cannabinoids [extracellular region] → CNRs:Cannabinoids [plasma membrane]
Where:
  CNRs = any of CNR1, CNR2, GPR55
  Cannabinoids = any of AEA, 2AG
  AEA = anandamide
  2AG = 2-arachidonoylglycerol
  CNRs:Cannabinoids = complex of CNRs, Cannabinoids
Evidence (PubMed): 7775459, 12037135, 7689702, 7498464, 18845565, 17876302, 2263478

5. OXGR1 binds 2OG
Reaction: 2OG [extracellular region] + OXGR1 [plasma membrane] → OXGR1:2OG [plasma membrane]
Where:
  2OG = 2-oxoglutarate(2-)
  OXGR1:2OG = complex of 2OG, OXGR1
Evidence (PubMed): 15141213

6. CNRs bind CNR agonists
Reaction: CNR agonists [extracellular region] + CNRs [plasma membrane] → CNRs:CNR agonists [plasma membrane]
Where:
  CNR agonists = any of dronabinol, nabilone
  dronabinol = Δ9-tetrahydrocannabinol [Guide to Pharmacology:2424]
  nabilone = nabilone [Guide to Pharmacology:9071]
  CNRs:CNR agonists = complex of CNR agonists, CNRs
Evidence (PubMed): 17139494

7. GPR183 binds 7alpha,25-dihydroxycholesterol
Reaction: GPR183 [plasma membrane] + 7a,25-OHC [extracellular region] → GPR183:7alpha,25-dihydroxycholesterol [plasma membrane]
Where:
  7a,25-OHC = 7alpha,25-dihydroxycholesterol
  GPR183:7alpha,25-dihydroxycholesterol = complex of GPR183, 7a,25-OHC
Evidence (PubMed): 27166278, 21796212, 16540462

8. Melatonin receptors can bind melatonin
Reaction: MTNR1B [plasma membrane] + MLT [extracellular region] → Melatonin receptors:melatonin [plasma membrane]
Where:
  MLT = melatonin
  Melatonin receptors:melatonin = complex of MTNR1B, MLT
Evidence (PubMed): 7946354, 7568007

9. SUCNR1 binds SUCCA
Reaction: SUCCA [extracellular region] + SUCNR1 [plasma membrane] → SUCNR1:SUCCA [plasma membrane]
Where:
  SUCCA = succinate(2-)
  SUCNR1:SUCCA = complex of SUCCA, SUCNR1
Evidence (PubMed): 15141213, 19204147

10. HCAR2 binds HCAR2 ligands
Reaction: HCAR2 [plasma membrane] + HCAR2 ligands [extracellular region] → HCAR2:HCAR2 ligands [plasma membrane]
Where:
  HCAR2 ligands = any of 3-hydroxybutyric acid, NCA
  NCA = nicotinate
  HCAR2:HCAR2 ligands = complex of HCAR2, HCAR2 ligands
Evidence (PubMed): 12522134, 15929991

11. Zinc is an agonist of GPR39
Reaction: Zn2+ [extracellular region] + GPR39 [plasma membrane] → GPR39:Zn2+ [plasma membrane]
Where:
  GPR39:Zn2+ = complex of Zn2+, GPR39
Evidence (PubMed): 16284174, 15383539, 16959833, 18588883

12. N-arachidonyl glycine receptor GPR18 binds N-arachidonyl glycine
Reaction: GPR18 [plasma membrane] + NAGLY [extracellular region] → GPR18:NAGLY [plasma membrane]
Where:
  NAGLY = N-arachidonoylglycine
  GPR18:NAGLY = complex of GPR18, NAGLY
Evidence (PubMed): 16844083

13. GPR35 binds kynurenic acid
Reaction: kynurenate [extracellular region] + GPR35 [plasma membrane] → GPR35:Kynurenic acid [plasma membrane]
Where:
  GPR35:Kynurenic acid = complex of kynurenate, GPR35
Evidence (PubMed): 16754668, 6215086, 10443567, 22215208

14. CMKLR1 binds Resolvin E1
Reaction: 18(S)-RvE1, 18(R)-RvE1 [extracellular region] + CMKLR1 [plasma membrane] → Resolvin E1:CMKLR1 [plasma membrane]
Where:
  18(S)-RvE1, 18(R)-RvE1 = any of 18(S)-RvE1, 18(R)-RvE1
  18(S)-RvE1 = (18S)-resolvin E1(1-)
  18(R)-RvE1 = resolvin E1(1-)
  Resolvin E1:CMKLR1 = complex of 18(S)-RvE1, 18(R)-RvE1, CMKLR1
Evidence (PubMed): 26650439, 27994073, 19906641, 14530373, 17339491, 15753205

Genes (sub-pathways included) (315): 1175, 1177, 1188, 1190, 2182, 3902, 5585, A0A0G2K505, A0A8I5ZMR2, A0A8I5ZRR3, A0A8I6AS46, Ackr2, Ackr3, Ackr4, Adora1, Adora2a, Adora2b, Adora3, Adra1a, Adra1b, Adra1d, Adra2a, Adra2b, Adra2c, Adrb1, Adrb2, Adrb3, Agt, Agtr1a, Agtr2, Anxa1, Apln, Aplnr, App, Avp, Avpr1a, Avpr1b, Avpr2, B3VQM3, Bdkrb1, Bdkrb2, Bmp4, Brs3, C3, C3ar1, C5, C5ar1, C5ar2, Cck, Cckar, Cckbr, Ccl1, Ccl11, Ccl12, Ccl17, Ccl19, Ccl20, Ccl27, Ccl3, Ccl4, Ccl5, Ccl6, Ccl7, Ccl9, Ccr10, Ccr3, Ccr4, Ccr5, Ccr6, Ccr7, Ccr8, Ccr9, Ccrl2, Cga, Chrm1, Chrm2, Chrm3, Chrm4, Chrm5, Cmklr1, Cnr1, Cnr2, Cx3cl1, Cx3cr1, Cxcl1, Cxcl10, Cxcl11, Cxcl12, Cxcl13, Cxcl16, Cxcl2, Cxcl3, Cxcl6, Cxcl9, Cxcr1, Cxcr2, Cxcr3, Cxcr4, Cxcr5, Cysltr1, Cysltr2, Drd2, Drd3, Drd4, Drd5, Ece1, Ece2, Edn1, Edn2, Edn3, Ednra, Ednrb, F2, F2r, F2rl1, F2rl2, F2rl3, Ffar1, Ffar2, Ffar3, Fpr1, Fpr2, Fpr2l1, Fpr2l3, Fshb, Fshr, G3V848, Gal, Galr1, Galr2, Galr3, Gnrh1, Gnrhr, Gpbar1, Gper1, Gpha2, Gpr132, Gpr143, Gpr17, Gpr18, Gpr183, Gpr35, Gpr37, Gpr37l1, Gpr39, Gpr4, Gpr55, Gpr65, Gpr68, Grp, Grpr, Hcar1, Hcar2, Hcrt, Hcrtr1, Hcrtr2, Hebp1, Hrh1, Hrh2, Hrh3, Hrh4, Htr1a, Htr1b, Htr1d, Htr1f, Htr2a, Htr2b, Htr2c, Htr4, Htr5a, Htr6, Htr7, Insl3, Kel, Kiss1, Kiss1r, Kng2l1, Lhb, Lhcgr, Lpar1, Lpar3, Lpar4, Lpar5, Lpar6, Ltb4r, Ltb4r2, Mc1r, Mc3r, Mc4r, Mc5r, Mchr1, Mtnr1b, Nln, Nmb, Nmbr, Nms, Nmu, Nmur1, Nmur2, Npb, Npbwr1, Npff, Npffr1, Npffr2, Nps, Npsr1, Npw, Npy, Npy1r, Npy4r, Npy5r, Nts, Ntsr1, Ntsr2, Opn1mw, Opn1sw, Opn3, Opn4, Opn5, Oprd1, Oprk1, Oprl1, Oprm1, Oxgr1, Oxt, Oxtr, P2ry1, P2ry10, P2ry12, P2ry13, P2ry14, P2ry2, P2ry4, P2ry6, Pdyn, Penk, Pf4, Plppr1, Plppr2, Plppr3, Plppr4, Pmch, Pnoc, Pomc, Ppy, Prlh, Prlhr, Prok1, Prok2, Prokr1, Prokr2, Psap, Ptafr, Ptgdr, Ptgdr2, Ptgdrl1, Ptger1, Ptger2, Ptger3, Ptger4, Ptgfr, Ptgir, Pyy, Q5RJN3, Q5VJF5, Q5Y986, Q99ME0, Qrfp, Qrfpr, Qrfprl, Rgr, Rho, Rln1, Rln3, Rrh, Rxfp1, S1pr1, S1pr2, S1pr3, S1pr4, S1pr5, Sst, Sstr1, Sstr2, Sstr3, Sstr4, Sstr5, Sucnr1, Taar1, Taar2, Taar3, Taar5, Taar6, Taar8c, Taar9, Tac1, Tac3, Tacr1, Tacr2, Tacr3, Tbxa2r, Thy1, Tnfaip1, Tnfrsf8, Tnp1, Trh, Trhr, Tshb, Tshr, Uts2, Uts2b, Uts2r, Xcl1, Xcr1, Xk